Organism: Bifidobacterium criceti. Proteins placed by automatic annotation (unreviewed entries).

Member. Genes: B1526_1667 (A0A2A2ED76)
  1,2-di-(9Z-octadecenoyl)-sn-glycero-3-cytidine-5'-diphosphate + 1D-myo-inositol 3-phosphate = 1,2-di-(9Z-octadecenoyl)-sn-glycero-3-phospho-(1D-myo-inositol-3-phosphate) + CMP + H(+) [RHEA:61216]
  a CDP-1,2-diacyl-sn-glycerol + 1D-myo-inositol 3-phosphate = a 1,2-diacyl-sn-glycero-3-phospho-(1D-myo-inositol-3-phosphate) + CMP + H(+) [RHEA:60504]

Pathway: phosphatidylinositol phosphate biosynthesis (phospholipid metabolism) in Bifidobacterium criceti.
